Organism: Clostridium tarantellae. Proteins placed by automatic annotation (unreviewed entries).

Sub-pathway: malonyl-CoA from acetyl-CoA
Step 1 of 1: biotin carboxylase (EC 6.3.4.14). Genes: GBZ86_09040 (A0A6I1MMB9)
  N(6)-biotinyl-L-lysyl-[protein] + hydrogencarbonate + ATP = N(6)-carboxybiotinyl-L-lysyl-[protein] + ADP + phosphate + H(+) [RHEA:13501]
Step 1 of 1: acetyl-CoA carboxytransferase (EC 2.1.3.15). Genes: accA (GBZ86_09050, A0A6I1MKI1), accD (GBZ86_09045, A0A6I1MLM3)
  N(6)-carboxybiotinyl-L-lysyl-[protein] + acetyl-CoA = N(6)-biotinyl-L-lysyl-[protein] + malonyl-CoA [RHEA:54728]

Pathway: malonyl-CoA biosynthesis (lipid metabolism) in Clostridium tarantellae.
